One subsystem of EMBL GEMs Exiguobacterium sibiricum 255 15, a genome-scale metabolic model of Exiguobacterium sibiricum 255 15: 4 reactions and 3 genes.
The model file names no subsystems; reactions are grouped by the subsystem or pathway that their identifiers have in BiGG, VMH, KEGG or MetaCyc, so a group may be only a fragment of its pathway.

- DCMP + H+ + H2O ⇌ DUMP + Ammonium in the cytosol. DCMP deaminase (EC 3.5.4.12), encoded by WP_012370620.1.
- Cytosine + Alpha-D-Ribose 1-phosphate → Cytidine + Phosphate in the cytosol. Pyrimidine-nucleoside phosphorylase (cytosine) (EC 2.4.2.2), encoded by WP_012369907.1.
- Cytidine + ITP → CMP + H+ + IDP in the cytosol. ITP:cytidine 5'-phosphotransferase (EC 2.7.1.48), encoded by WP_012370936.1.
- ITP + Uridine → H+ + IDP + UMP in the cytosol. Uridine kinase (ITP:Uridine) (EC 2.7.1.48), encoded by WP_012370936.1.

Genes: WP_012370620.1, WP_012370936.1, WP_012369907.1

Subsystem: Pyrimidine metabolism